Organism: Absicoccus porci. Proteins placed by automatic annotation (unreviewed entries).

Sub-pathway: (S)-dihydroorotate from bicarbonate
Step 1 of 3: carbamoyl-phosphate synthase (glutamine-hydrolyzing) (EC 6.3.5.5); glutaminase (EC 3.5.1.2). Genes: carA (EDX97_06105, A0A3N0I014)
  hydrogencarbonate + L-glutamine + 2 ATP + H2O = carbamoyl phosphate + L-glutamate + 2 ADP + phosphate + 2 H(+) [RHEA:18633]
  L-glutamine + H2O = L-glutamate + NH4(+) [RHEA:15889]
Step 1 of 3: carbamoyl-phosphate synthase (glutamine-hydrolyzing) (EC 6.3.5.5); carbamoyl-phosphate synthase (ammonia) (EC 6.3.4.16). Genes: carB (EDX97_06100, A0A3N0I1Z1)
  hydrogencarbonate + L-glutamine + 2 ATP + H2O = carbamoyl phosphate + L-glutamate + 2 ADP + phosphate + 2 H(+) [RHEA:18633]
  hydrogencarbonate + NH4(+) + 2 ATP = carbamoyl phosphate + 2 ADP + phosphate + 2 H(+) [RHEA:18029]
Step 2 of 3: aspartate carbamoyltransferase (EC 2.1.3.2). Genes: pyrB (EDX97_06115, A0A3N0HZZ4)
  carbamoyl phosphate + L-aspartate = N-carbamoyl-L-aspartate + phosphate + H(+) [RHEA:20013]

Sub-pathway: orotate from (S)-dihydroorotate (NAD(+) route)
Step 1 of 1: dihydroorotate dehydrogenase (NAD(+)) (EC 1.3.1.14). Genes: pyrD (EDX97_06090, A0A3N0I019)
  (S)-dihydroorotate + NAD(+) = orotate + NADH + H(+) [RHEA:13513]
  (S)-dihydroorotate + A = orotate + AH2 [RHEA:18073]

Sub-pathway: UMP from orotate
Step 1 of 2: orotate phosphoribosyltransferase (EC 2.4.2.10). Genes: pyrE (EDX97_06075, A0A3N0I0D5)
  orotidine 5'-phosphate + diphosphate = orotate + 5-phospho-alpha-D-ribose 1-diphosphate [RHEA:10380]
Step 2 of 2: orotidine-5'-phosphate decarboxylase (EC 4.1.1.23). Genes: pyrF (EDX97_06085, A0A3N0I1K0)
  orotidine 5'-phosphate + H(+) = UMP + CO2 [RHEA:11596]

Pathway: UMP biosynthesis via de novo pathway (pyrimidine metabolism) in Absicoccus porci.
